One subsystem of AGORA2 Clostridium lavalense NLAE zl G277, a genome-scale metabolic model of Clostridium lavalense NLAE zl G277, version 2.01: 13 reactions and 11 genes.

reaction | equation | compartment | EC | gene rule | PMID
4-amino-4-deoxychorismate synthase | chorismate + L-glutamine -> 4-amino-4-deoxychorismate + L-glutamate | cytosol | 2.6.1.85 | BMY83_RS13545 | -
dihydrofolate synthase | ATP + Dihydropteroate + L-glutamate -> ADP + 7,8-Dihydrofolate + H+ + phosphate | cytosol | 6.3.2.12 | BMY83_RS03470 and BMY83_RS03470 | -
dihydrofolate reductase | 7,8-Dihydrofolate + NADP+ <-> Folate + NADPH | cytosol | 1.5.1.3 | BMY83_RS11270 or BMY83_RS07875 | -
Dihydrofolate Reductase | 7,8-Dihydrofolate + H+ + NADPH <-> NADP+ + 5,6,7,8-Tetrahydrofolate | cytosol | 1.5.1.3 | BMY83_RS07875 or BMY83_RS11270 | -
TetrahydrofolateL-glutamate gamma-ligase (ADP-forming) | ATP + L-glutamate + 5,6,7,8-Tetrahydrofolate -> ADP + H+ + phosphate + Tetrahydrofolyl-[Glu](2) | cytosol | 6.3.2.17 | BMY83_RS03470 and BMY83_RS03470 | -
Formate-Tetrahydrofolate Ligase | ATP + Formate + 5,6,7,8-Tetrahydrofolate -> 10-Formyltetrahydrofolate + ADP + phosphate | cytosol | 6.3.2.17 | BMY83_RS00830 | -
Folylpolyglutamate Synthetase (10Fthf) | 10-Formyltetrahydrofolate + ATP + 4 L-glutamate -> 10-formyltetrahydrofolate-[Glu](5) + ADP + 3 H2O + H+ + phosphate | cytosol | 6.3.2.17 | BMY83_RS03470 and BMY83_RS03470 | -
Methenyltetrahydrofolate Cyclohydrolase | H2O + 5,10-Methenyltetrahydrofolate <-> 10-Formyltetrahydrofolate + H+ | cytosol | 3.5.4.9 | BMY83_RS00830 or (BMY83_RS18165 and BMY83_RS18165) | -
Meso-diaminopimelate D-dehydrogenase | meso-2,6-Diaminoheptanedioate + H2O + NADP+ <-> H+ + L-2-Amino-6-oxopimelate + NADPH + Ammonium | cytosol | 1.4.1.16 | BMY83_RS20320 | -
Formiminotetrahydrofolate Cyclodeaminase (Ec 4.3.1.4) | 5-Formiminotetrahydrofolate + 2 H+ <-> 5,10-Methenyltetrahydrofolate + Ammonium | cytosol | 3.2.1.18 | BMY83_RS18160 | -
Methylenetetrahydrofolate Dehydrogenase (NADP) | 5,10-Methylenetetrahydrofolate + NADP+ <-> 5,10-Methenyltetrahydrofolate + NADPH | cytosol | 1.5.1.5 | BMY83_RS18165 and BMY83_RS18165 | -
5-Formethyltetrahydrofolate Cyclo-Ligase | 5-formyltetrahydrofolate(2-) + ATP -> ADP + 5,10-Methenyltetrahydrofolate + phosphate | cytosol | 6.3.3.2 | BMY83_RS03110 | -
methylenetetrahydrofolate reductase NADPH2 | 5-Methyltetrahydrofolate + NADP+ <-> 2 H+ + 5,10-Methylenetetrahydrofolate + NADPH | cytosol | 1.5.1.20 | BMY83_RS11555 or BMY83_RS14730 | -

Subsystem: Folate metabolism